A KEGG organism pathway
Organism: Paraburkholderia dioscoreae (Prokaryotes > Bacteria > Betaproteobacteria > Paraburkholderia)
Derived from the reference map by orthology, which does not show that the pathway is active here.

[Reactions]
  1D-myo-Inositol 3-phosphate => myo-Inositol. 1D-myo-Inositol 3-phosphate + H2O <=> myo-Inositol + Orthophosphate (R01187, EC 3.1.3.25). Catalysed by myo-inositol-1(or 4)-monophosphatase: suhB (PDMSB3_2668).
  1-Phosphatidyl-D-myo-inositol => Inositol 1-phosphate. 1-Phosphatidyl-D-myo-inositol + H2O <=> Inositol 1-phosphate + 1,2-Diacyl-sn-glycerol (R03332, EC 3.1.4.3). Catalysed by phospholipase C: PDMSB3_1629, plcN (PDMSB3_3020), plcN (PDMSB3_3249.1), plcN (PDMSB3_3706).
  Inositol 1-phosphate => myo-Inositol. Inositol 1-phosphate + H2O <=> myo-Inositol + Orthophosphate (R01185, EC 3.1.3.25). Catalysed by myo-inositol-1(or 4)-monophosphatase: suhB.
  myo-Inositol <=> 2,4,6/3,5-Pentahydroxycyclohexanone. myo-Inositol + NAD+ <=> 2,4,6/3,5-Pentahydroxycyclohexanone + NADH + H+ (R01183, EC 1.1.1.18). Catalysed by myo-inositol 2-dehydrogenase / D-chiro-inositol 1-dehydrogenase: PDMSB3_3099, idhA (PDMSB3_3100).
  2,4,6/3,5-Pentahydroxycyclohexanone <=> 3D-3,5/4-Trihydroxycyclohexane-1,2-dione. 2,4,6/3,5-Pentahydroxycyclohexanone <=> 3D-3,5/4-Trihydroxycyclohexane-1,2-dione + H2O (R02782, EC 4.2.1.44). Catalysed by inosose dehydratase: mocC (PDMSB3_3107).
  3D-3,5/4-Trihydroxycyclohexane-1,2-dione => 5-Deoxy-D-glucuronate. 3D-3,5/4-Trihydroxycyclohexane-1,2-dione + H2O <=> 5-Deoxy-D-glucuronate (R08603, EC 3.7.1.22). Catalysed by 3D-(3,5/4)-trihydroxycyclohexane-1,2-dione acylhydrolase (decyclizing): iolD (PDMSB3_3106).
  5-Deoxy-D-glucuronate <=> 2-Deoxy-5-keto-D-gluconic acid (R08503, EC 5.3.1.30). Catalysed by 5-deoxy-glucuronate isomerase: iolB (PDMSB3_3108).
  2-Deoxy-5-keto-D-gluconic acid => 2-Deoxy-5-keto-D-gluconic acid 6-phosphate. 2-Deoxy-5-keto-D-gluconic acid + ATP <=> 2-Deoxy-5-keto-D-gluconic acid 6-phosphate + ADP (R05661, EC 2.7.1.92). Catalysed by 5-dehydro-2-deoxygluconokinase: PDMSB3_3105.
  3-Oxopropanoate => Acetyl-CoA. 3-Oxopropanoate + CoA + NAD+ <=> Acetyl-CoA + CO2 + NADH + H+ (R00705, EC 1.2.1.18, 1.2.1.27). Catalysed by malonate-semialdehyde dehydrogenase (acetylating) / methylmalonate-semialdehyde dehydrogenase: bauC (PDMSB3_1105.1), mmsA (PDMSB3_2023.1), bauC (PDMSB3_4319).
  3-Oxopropanoate => Acetyl-CoA. 3-Oxopropanoate + CoA + NADP+ <=> Acetyl-CoA + CO2 + NADPH + H+ (R00706, EC 1.2.1.18). Catalysed by malonate-semialdehyde dehydrogenase (acetylating) / methylmalonate-semialdehyde dehydrogenase: bauC, mmsA.
  Glycerone phosphate => D-Glyceraldehyde 3-phosphate. D-Glyceraldehyde 3-phosphate <=> Glycerone phosphate (R01015, EC 5.3.1.1). Catalysed by triosephosphate isomerase (TIM): tpiA (PDMSB3_1316).
  myo-Inositol 4-phosphate => myo-Inositol. myo-Inositol 4-phosphate + H2O <=> myo-Inositol + Orthophosphate (R01186, EC 3.1.3.25). Catalysed by myo-inositol-1(or 4)-monophosphatase: suhB.
  1D-chiro-Inositol <=> 1-Keto-D-chiro-inositol. 1D-chiro-Inositol + NAD+ <=> 1-Keto-D-chiro-inositol + NADH + H+ (R09951, EC 1.1.1.369). Catalysed by myo-inositol 2-dehydrogenase / D-chiro-inositol 1-dehydrogenase: PDMSB3_3099, idhA.

The pathway described above: Inositol phosphate metabolism - Paraburkholderia dioscoreae
KEGG pathway pdio00562
Class: Metabolism > Carbohydrate metabolism
